Protein lipoylation via endogenous pathway in Tetrabaena socialis

Class: Protein modification. Proteins placed by automatic annotation (unreviewed entries).

Other members. Genes: TSOC_007098 (A0A2J8A1V5), TSOC_004412 (A0A2J8A958)
